Pathway: Phosphotransferase system (PTS) - Staphylococcus schleiferi 2317-03
KEGG pathway sscz02060
Organism: Staphylococcus schleiferi 2317-03 (Prokaryotes > Bacteria > Bacilli > Staphylococcus)
The steps and any description are KEGG's general ones. This genome's genes are matched to them by orthology.
Class: Environmental Information Processing > Membrane transport

[Interactions and regulation (reference wiring, genes placed by orthology)]
- RN70_08790 [ptsI] activates RN70_08795 [ptsH] by phosphorylation.
- RN70_08795 [ptsH] activates RN70_06750 [crr], RN70_00475 [scrA], RN70_06905 [lacF], RN70_00835 [cmtB]/RN70_00825 [mtlA], the complex of RN70_01125 [manZ] + RN70_01120 [manY] + RN70_01130 [manXa], the complex of RN70_01685 [ulaA] + RN70_01675 [ulaC] + RN70_01680 [ulaB], RN70_01145 [ptsG]/RN70_07305 [ptsG] and RN70_01970 [manP] by phosphorylation.
- RN70_06750 [crr] is linked to D-Glucose 6-phosphate (relation type not given).
- The complex of RN70_01125 [manZ] + RN70_01120 [manY] + RN70_01130 [manXa] is linked to D-Mannose 6-phosphate (relation type not given).
- RN70_01145 [ptsG]/RN70_07305 [ptsG] is linked to D-Glucose 6-phosphate (relation type not given).
- RN70_06750 [crr] is linked to Maltose 6'-phosphate/D-Glucose 6-phosphate (relation type not given).
- RN70_00475 [scrA] is linked to Sucrose 6-phosphate (relation type not given).
- RN70_06750 [crr] is linked to Arbutin 6-phosphate/Salicin 6-phosphate/6-Phospho-beta-D-glucosyl-(1,4)-D-glucose (relation type not given).
- RN70_06750 [crr] is linked to N-Acetylmuramic acid 6-phosphate (relation type not given).
- RN70_06750 [crr] is linked to alpha,alpha'-Trehalose 6-phosphate (relation type not given).
- RN70_01970 [manP] activates D-Mannose 6-phosphate by phosphorylation.
- RN70_00835 [cmtB]/RN70_00825 [mtlA] is linked to D-Mannitol 1-phosphate (relation type not given).
- RN70_06905 [lacF] is linked to Lactose 6'-phosphate (relation type not given).
- The complex of RN70_01685 [ulaA] + RN70_01675 [ulaC] + RN70_01680 [ulaB] is linked to L-Ascorbate 6-phosphate (relation type not given).
- RN70_08795 [ptsH] activates RN70_10490 [fruA] by phosphorylation.
- D-Glucose is linked to RN70_06750 [crr] (relation type not given).
- D-Mannose is linked to the complex of RN70_01125 [manZ] + RN70_01120 [manY] + RN70_01130 [manXa] (relation type not given).
- RN70_10495 [fruK] is linked to beta-D-Fructose 1,6-bisphosphate (relation type not given).
- Maltose/D-Glucose is linked to RN70_06750 [crr] (relation type not given).
- D-Glucose/D-Glucoside is linked to RN70_01145 [ptsG]/RN70_07305 [ptsG] (relation type not given).
- Sucrose is linked to RN70_00475 [scrA] (relation type not given).
- Arbutin/Salicin/Cellobiose is linked to RN70_06750 [crr] (relation type not given).
- alpha,alpha-Trehalose is linked to RN70_06750 [crr] (relation type not given).
- N-Acetylmuramate is linked to RN70_06750 [crr] (relation type not given).
- Lactose is linked to RN70_06905 [lacF] (relation type not given).
- Mannitol is linked to RN70_00835 [cmtB]/RN70_00825 [mtlA] (relation type not given).
- D-Mannose activates RN70_01970 [manP] by phosphorylation.
- Ascorbate is linked to the complex of RN70_01685 [ulaA] + RN70_01675 [ulaC] + RN70_01680 [ulaB] (relation type not given).

[Genes]
- RN70_08790: phosphoenolpyruvate-protein phosphotransferase [K08483; EC 2.7.3.9]
- RN70_08795: phosphocarrier protein HPr [K02784]
- RN70_01145: PTS system glucose-specific transporter subunit IICBA [K20118; EC 2.7.1.199]
- RN70_07305: PTS system glucose-specific transporter subunit IICBA [K20118; EC 2.7.1.199]
- RN70_06750: PTS glucose transporter subunit IIA [K02777; EC 2.7.1.-]
- RN70_00475: PTS sugar transporter subunit IIA [K02810; EC 2.7.1.211]
- RN70_01970: PTS mannose transporter subunit IIABC [K25814; EC 2.7.1.191]
- RN70_00835: PTS mannitol transporter subunit IIA [K02798; EC 2.7.1.197]
- RN70_00825: PTS mannitol transferase subunit IIB [K02800; EC 2.7.1.197]
- RN70_06905: PTS system lactose-specific transporter subunit IIA [K02786; EC 2.7.1.207]
- RN70_01130: PTS fructose transporter subunit IIA [K02793; EC 2.7.1.191]
- RN70_01120: PTS fructose transporter subunit IIC [K02795]
- RN70_01125: PTS fructose transporter subunit IID [K02796]
- RN70_01675: PTS ascorbate transporter subunit IIA [K02821; EC 2.7.1.194]
- RN70_01680: PTS lactose transporter subunit IIB [K02822; EC 2.7.1.194]
- RN70_01685: PTS beta-glucoside transporter subunit IIBC [K03475]
- RN70_10490: PTS fructose transporter subunit IIC [K02770; EC 2.7.1.202]
- RN70_10495: phosphofructokinase [K00882; EC 2.7.1.56]
